# Amino acid metabolism > biosynthesis > serine family

Organism: Carpinus fangiana
Source: MapMan bin assignment (PLAZA 5.0)

Amino acid metabolism > biosynthesis > serine family > non-photorespiratory serine (7):
Cfa023378, Cfa007065, Cfa004571, Cfa018052, Cfa003445, Cfa024059, Cfa004103

Amino acid metabolism > biosynthesis > serine family > cysteine (7):
Cfa000059, Cfa003100, Cfa006475, Cfa015649, Cfa015675, Cfa020216, Cfa020217

Amino acid metabolism > biosynthesis > serine family > glycine (3):
Cfa014962, Cfa015949, Cfa021315

Identifier: 4.1.4
Parent bin: Amino acid metabolism > biosynthesis
Child terms with annotated genes: Amino acid metabolism > biosynthesis > serine family > non-photorespiratory serine (7); Amino acid metabolism > biosynthesis > serine family > cysteine (7); Amino acid metabolism > biosynthesis > serine family > glycine (3)
